Transport, periplasmatic in Cedecea davisae DSM 4568 (part 1 of 2)
Subsystem of AGORA2 Cedecea davisae DSM 4568, a genome-scale metabolic model of Cedecea davisae DSM 4568, version 2.01. It holds 393 reactions.

1. meso-2,6-Diaminoheptanedioate diffusion extracellular to periplasm (26DAP_Mtex)
   meso-2,6-Diaminoheptanedioate [extracellular space] <=> meso-2,6-Diaminoheptanedioate [periplasm]

2. meso-2,6-Diaminoheptanedioate transport via proton symport, reversible, periplasmatic (26DAPt2rpp)
   meso-2,6-Diaminoheptanedioate [periplasm] + proton [periplasm] <=> meso-2,6-Diaminoheptanedioate [cytosol] + proton [cytosol]

3. 2-Demethylmenaquinone 8 diffusion extracellular to periplasm (2DMMQ8tex)
   2-Demethylmenaquinone 8 [extracellular space] <=> 2-Demethylmenaquinone 8 [periplasm]

4. 2-Demethylmenaquinone 8 uptake via ABC transporter, periplasmatic (2DMMQ8abcpp)
   2-Demethylmenaquinone 8 [periplasm] + ATP [cytosol] + Water [cytosol] => 2-Demethylmenaquinone 8 [cytosol] + ADP [cytosol] + proton [cytosol] + hydrogenphosphate [cytosol]

5. L-dopa diffusion extracellular to periplasm (34DHPHEtex)
   L-dopa [extracellular space] <=> L-dopa [periplasm]

6. L-Dopa transport in via proton symport, periplasmatic (34DHPHEt2pp)
   L-dopa [periplasm] + proton [periplasm] => L-dopa [cytosol] + proton [cytosol]

7. L-Dopa/Dopamine antiport, periplasmatic (DOPA34DHPHEtpp)
   L-dopa [periplasm] + Dopamine [cytosol] <=> L-dopa [cytosol] + Dopamine [periplasm]

8. Dopamine diffusion extracellular to periplasm (DOPAtex)
   Dopamine [extracellular space] <=> Dopamine [periplasm]

9. 3-methyl-2-oxopentanoate diffusion extracellular to periplasm (3MOPtex)
   3-methyl-2-oxopentanoate [extracellular space] <=> 3-methyl-2-oxopentanoate [periplasm]

10. 3-Methyl-2-oxopentanoate transport via proton symport reversible, periplasmatic (3MOPt2rpp)
   3-methyl-2-oxopentanoate [periplasm] + proton [periplasm] <=> 3-methyl-2-oxopentanoate [cytosol] + proton [cytosol]

11. 4-Aminobenzoate diffusion extracellular to periplasm (4ABZtex)
   4-Aminobenzoate [extracellular space] <=> 4-Aminobenzoate [periplasm]

12. 4-aminobenzoic acid transport via proton symport, periplasmatic (4ABZt2pp)
   4-Aminobenzoate [periplasm] + proton [periplasm] => 4-Aminobenzoate [cytosol] + proton [cytosol]

13. (4-hydroxyphenyl)acetaldehyde diffusion extracellular to periplasm (4HOXPACDtex)
   (4-hydroxyphenyl)acetaldehyde [extracellular space] <=> (4-hydroxyphenyl)acetaldehyde [periplasm]

14. (4-hydroxyphenyl)acetaldehyde transport in via proton symport reversible, periplasmatic (4HOXPACDt2rpp)
   (4-hydroxyphenyl)acetaldehyde [periplasm] + proton [periplasm] <=> (4-hydroxyphenyl)acetaldehyde [cytosol] + proton [cytosol]

15. 5-aminosalicylic acid (Mesalamine) diffusion extracellular to periplasm (5ASAtex)
   5-Aminosalicylic Acid (Mesalamine) [extracellular space] <=> 5-Aminosalicylic Acid (Mesalamine) [periplasm]

16. 5-aminosalicylic acid permease, periplasmatic (5ASAppp)
   5-Aminosalicylic Acid (Mesalamine) [periplasm] <=> 5-Aminosalicylic Acid (Mesalamine) [cytosol]

17. 5-Fluorouracil diffusion extracellular to periplasm (5FURAtex)
   5-Fluorouracil [extracellular space] <=> 5-Fluorouracil [periplasm]

18. 5-Fluorouracil transport via Faciliated Diffusion, periplasmatic (5FURAtpp)
   5-Fluorouracil [periplasm] <=> 5-Fluorouracil [cytosol]

19. 5-hydroxy-L-tryptophan diffusion extracellular to periplasm (5HTRPtex)
   5-hydroxy-L-tryptophan [extracellular space] <=> 5-hydroxy-L-tryptophan [periplasm]

20. L-Dopa transport in via proton symport, periplasmatic (5HTRPt2pp)
   5-hydroxy-L-tryptophan [periplasm] + proton [periplasm] => 5-hydroxy-L-tryptophan [cytosol] + proton [cytosol]

21. N-Acetyl-5-Aminosalicylic Acid permease, periplasmatic (AC5ASAppp)
   N-Acetyl-5-Aminosalicylic Acid [cytosol] <=> N-Acetyl-5-Aminosalicylic Acid [periplasm]

22. N-Acetyl-5-Aminosalicylic Acid diffusion extracellular to periplasm (AC5ASAtex)
   N-Acetyl-5-Aminosalicylic Acid [extracellular space] <=> N-Acetyl-5-Aminosalicylic Acid [periplasm]

23. acetaldehyde diffusion extracellular to periplasm (ACALDtex)
   Acetaldehyde [extracellular space] <=> Acetaldehyde [periplasm]

24. Acetaldehyde Reversible Transport, periplasmatic (ACALDtpp)
   Acetaldehyde [periplasm] <=> Acetaldehyde [cytosol]

25. N-acetyl-D-glucosamine diffusion extracellular to periplasm (ACGAMtex)
   N-acetyl-D-glucosamine [extracellular space] <=> N-acetyl-D-glucosamine [periplasm]

26. N-Acetyl-D-glucosamine transport via PEP:Pyr PTS, periplasmatic (ACGAptspp)
   N-acetyl-D-glucosamine [periplasm] + Phosphoenolpyruvate [cytosol] => N-acetyl-D-glucosamine 6-phosphate(2-) [cytosol] + Pyruvate [cytosol]

27. N-Acetylisoniazid permease, periplasmatic (ACISNZDppp)
   N-Acetylisoniazid [cytosol] <=> N-Acetylisoniazid [periplasm]

28. N-Acetylisoniazid diffusion extracellular to periplasm (ACISNZDtex)
   N-Acetylisoniazid [extracellular space] <=> N-Acetylisoniazid [periplasm]

29. (R)-Acetoin diffusion extracellular to periplasm (ACTN_Rtex)
   (R)-Acetoin [extracellular space] <=> (R)-Acetoin [periplasm]

30. R acetoin diffusion, periplasmatic (ACTNdiffpp)
   (R)-Acetoin [periplasm] <=> (R)-Acetoin [cytosol]

31. acetate diffusion extracellular to periplasm (ACtex)
   Acetate [extracellular space] <=> Acetate [periplasm]

32. acetate transporter, periplasmatic (ACtrpp)
   Acetate [periplasm] <=> Acetate [cytosol]

33. Adenosine diffusion extracellular to periplasm (ADNtex)
   Adenosine [extracellular space] <=> Adenosine [periplasm]

34. Adenosine Transport Cnt3, periplasmatic (ADNCNT3tcpp)
   Adenosine [periplasm] + proton [periplasm] <=> Adenosine [cytosol] + proton [cytosol]

35. Adenosylcobalamin diffusion extracellular to periplasm (ADOCBLtex)
   Adenosylcobalamin [extracellular space] <=> Adenosylcobalamin [periplasm]

36. 2-Oxoglutarate diffusion extracellular to periplasm (AKGtex)
   2-Oxoglutarate [extracellular space] <=> 2-Oxoglutarate [periplasm]

37. 2-oxoglutarate reversible transport via symport, periplasmatic (AKGt2rpp)
   2-Oxoglutarate [periplasm] + proton [periplasm] <=> 2-Oxoglutarate [cytosol] + proton [cytosol]

38. L-alanyl-L-aspartate diffusion extracellular to periplasm (ALAASPtex)
   L-alanyl-L-aspartate [extracellular space] <=> L-alanyl-L-aspartate [periplasm]

39. L-alanyl-L-aspartate transport via ABC system, periplasmatic (ALAASPabcpp)
   L-alanyl-L-aspartate [periplasm] + ATP [cytosol] + Water [cytosol] => ADP [cytosol] + L-alanyl-L-aspartate [cytosol] + proton [cytosol] + hydrogenphosphate [cytosol]

40. L-alanyl-L-glutamine diffusion extracellular to periplasm (ALAGLNtex)
   L-alanyl-L-glutamine [extracellular space] <=> L-alanyl-L-glutamine [periplasm]

41. L-alanyl-L-glutamine transport via ABC system, periplasmatic (ALAGLNabcpp)
   L-alanyl-L-glutamine [periplasm] + ATP [cytosol] + Water [cytosol] => ADP [cytosol] + L-alanyl-L-glutamine [cytosol] + proton [cytosol] + hydrogenphosphate [cytosol]

42. L-alanyl-L-glutamate diffusion extracellular to periplasm (ALAGLUtex)
   L-alanyl-L-glutamate [extracellular space] <=> L-alanyl-L-glutamate [periplasm]

43. L-alanyl-L-glutamate transport via ABC system, periplasmatic (ALAGLUabcpp)
   L-alanyl-L-glutamate [periplasm] + ATP [cytosol] + Water [cytosol] => ADP [cytosol] + L-alanyl-L-glutamate [cytosol] + proton [cytosol] + hydrogenphosphate [cytosol]

44. L-alanylglycine diffusion extracellular to periplasm (ALAGLYtex)
   L-alanylglycine [extracellular space] <=> L-alanylglycine [periplasm]

45. L-alanylglycine transport via ABC system, periplasmatic (ALAGLYabcpp)
   L-alanylglycine [periplasm] + ATP [cytosol] + Water [cytosol] => ADP [cytosol] + L-alanylglycine [cytosol] + proton [cytosol] + hydrogenphosphate [cytosol]

46. L-alanyl-L-histidine diffusion extracellular to periplasm (ALAHIStex)
   L-alanyl-L-histidine [extracellular space] <=> L-alanyl-L-histidine [periplasm]

47. L-alanyl-L-histidine transport via ABC system, periplasmatic (ALAHISabcpp)
   L-alanyl-L-histidine [periplasm] + ATP [cytosol] + Water [cytosol] => ADP [cytosol] + L-alanyl-L-histidine [cytosol] + proton [cytosol] + hydrogenphosphate [cytosol]

48. L-alanyl-L-leucine diffusion extracellular to periplasm (ALALEUtex)
   L-alanyl-L-leucine [extracellular space] <=> L-alanyl-L-leucine [periplasm]

49. L-alanyl-L-leucine transport via ABC system, periplasmatic (ALALEUabcpp)
   L-alanyl-L-leucine [periplasm] + ATP [cytosol] + Water [cytosol] => ADP [cytosol] + L-alanyl-L-leucine [cytosol] + proton [cytosol] + hydrogenphosphate [cytosol]

50. L-alanyl-L-threonine diffusion extracellular to periplasm (ALATHRtex)
   L-alanyl-L-threonine [extracellular space] <=> L-alanyl-L-threonine [periplasm]

51. L-alanyl-L-threonine transport via ABC system, periplasmatic (ALATHRabcpp)
   L-alanyl-L-threonine [periplasm] + ATP [cytosol] + Water [cytosol] => ADP [cytosol] + L-alanyl-L-threonine [cytosol] + proton [cytosol] + hydrogenphosphate [cytosol]

52. D-alanine diffusion extracellular to periplasm (ALA_Dtex)
   D-alanine [extracellular space] <=> D-alanine [periplasm]

53. D-Alanine Transport via Proton Symport, periplasmatic (DALAt2rpp)
   D-alanine [periplasm] + proton [periplasm] <=> D-alanine [cytosol] + proton [cytosol]

54. L-alanine diffusion extracellular to periplasm (ALA_Ltex)
   L-alanine [extracellular space] <=> L-alanine [periplasm]

55. Transport of Alanine via Pat4, periplasmatic (ALAPAT4tepp)
   L-alanine [periplasm] <=> L-alanine [cytosol]

56. L-alanine transport in via proton symport, periplasmatic (ALAt2pp)
   L-alanine [periplasm] + proton [periplasm] => L-alanine [cytosol] + proton [cytosol]

57. Allantoin diffusion extracellular to periplasm (ALLTNtex)
   Allantoin [extracellular space] <=> Allantoin [periplasm]

58. Allatoin transport in via proton symport, periplasmatic (ALLTNt2rpp)
   Allantoin [periplasm] + proton [periplasm] <=> Allantoin [cytosol] + proton [cytosol]

59. L-arabinose diffusion extracellular to periplasm (ARAB_Ltex)
   L-arabinose [extracellular space] <=> L-arabinose [periplasm]

60. L-arabinose transport via proton symport, periplasmatic (ARBt2rpp)
   L-arabinose [periplasm] + proton [periplasm] <=> L-arabinose [cytosol] + proton [cytosol]

61. Arbutin diffusion extracellular to periplasm (ARBTtex)
   Arbutin [extracellular space] <=> Arbutin [periplasm]

62. arbutin transport via PEP:Pyr PTS, periplasmatic (ARBTptspp)
   Arbutin [periplasm] + Phosphoenolpyruvate [cytosol] => Arbutin 6-phosphate [cytosol] + Pyruvate [cytosol]

63. L-arginine diffusion extracellular to periplasm (ARG_Ltex)
   L-arginine [extracellular space] <=> L-arginine [periplasm]

64. Y+Lat2 Utilized Transport, periplasmatic (r1667pp)
   L-arginine [periplasm] + Ornithine [cytosol] <=> L-arginine [cytosol] + Ornithine [periplasm]

65. Ornithine diffusion extracellular to periplasm (ORNtex)
   Ornithine [extracellular space] <=> Ornithine [periplasm]

66. putrescine/ornithine antiporter, periplasmatic (PTRCORNt7pp)
   Ornithine [cytosol] + Putrescine [periplasm] <=> Ornithine [periplasm] + Putrescine [cytosol]

67. arsenite diffusion extracellular to periplasm (ASO3tex)
   arsenite [extracellular space] <=> arsenite [periplasm]

68. arsenite transport via diffusion, periplasmatic (ASO3tpp)
   arsenite [periplasm] <=> arsenite [cytosol]

69. arsenate diffusion extracellular to periplasm (ASO4tex)
   arsenate [extracellular space] <=> arsenate [periplasm]

70. Arsenate transport via permease, periplasmatic (ASO4tpp)
   arsenate [periplasm] <=> arsenate [cytosol]

71. L-aspartate diffusion extracellular to periplasm (ASP_Ltex)
   L-aspartate [extracellular space] <=> L-aspartate [periplasm]

72. L-aspartate transport via ABC system, periplasmatic (ASPabcpp), EC 3.6.3.21
   L-aspartate [periplasm] + ATP [cytosol] + Water [cytosol] => ADP [cytosol] + L-aspartate [cytosol] + proton [cytosol] + hydrogenphosphate [cytosol]

73. L-asparate transport via proton symport (3 H), periplasmatic (ASPt2_3pp)
   L-aspartate [periplasm] + 3 proton [periplasm] => L-aspartate [cytosol] + 3 proton [cytosol]

74. calcium(2+) diffusion extracellular to periplasm (CA2tex), EC 3.6.3.8
   calcium(2+) [extracellular space] <=> calcium(2+) [periplasm]

75. Calcium transport via proton antiport, irreversible, periplasmatic (CAt4ipp)
   calcium(2+) [periplasm] + proton [cytosol] => calcium(2+) [cytosol] + proton [periplasm]

76. Cob(I)alamin diffusion extracellular to periplasm (CBL1tex)
   Cob(I)alamin [extracellular space] <=> Cob(I)alamin [periplasm]

77. Cob(1)alamin transport via ABC system, periplasmatic (CBL1abcpp), EC 3.6.3.33
   ATP [cytosol] + Cob(I)alamin [periplasm] + Water [cytosol] => ADP [cytosol] + Cob(I)alamin [cytosol] + proton [cytosol] + hydrogenphosphate [cytosol]

78. Cob(II)alamin diffusion extracellular to periplasm (CBL2tex)
   Cob(II)alamin [extracellular space] <=> Cob(II)alamin [periplasm]

79. Cob(II)alamin transport via ABC system, periplasmatic (CBL2abcpp)
   ATP [cytosol] + Cob(II)alamin [periplasm] + Water [cytosol] => ADP [cytosol] + Cob(II)alamin [cytosol] + proton [cytosol] + hydrogenphosphate [cytosol]

80. cadmium transport out via ABC system, periplasmatic (CD2abc1pp)
   ATP [cytosol] + Cadmium [cytosol] + Water [cytosol] => ADP [cytosol] + Cadmium [periplasm] + proton [cytosol] + hydrogenphosphate [cytosol]

81. Cadmium diffusion extracellular to periplasm (CD2tex)
   Cadmium [extracellular space] <=> Cadmium [periplasm]

82. cellobiose diffusion extracellular to periplasm (CELLBtex)
   cellobiose [extracellular space] <=> cellobiose [periplasm]

83. cellobiose transport via PEPPyr PTS, periplasmatic (CELBptspp)
   cellobiose [periplasm] + Phosphoenolpyruvate [cytosol] => 6-Phospho-beta-D-glucosyl-(1,4)-D-glucose [cytosol] + Pyruvate [cytosol]

84. L-cysteinylglycine diffusion extracellular to periplasm (CGLYtex)
   L-cysteinylglycine [extracellular space] <=> L-cysteinylglycine [periplasm]

85. L-cysteinylglycine transport via ABC system, periplasmatic (CGLYabcpp)
   ATP [cytosol] + L-cysteinylglycine [periplasm] + Water [cytosol] => ADP [cytosol] + L-cysteinylglycine [cytosol] + proton [cytosol] + hydrogenphosphate [cytosol]

86. Choline diffusion extracellular to periplasm (CHOLtex)
   Choline [extracellular space] <=> Choline [periplasm]

87. choline transport via proton symport, reversible, periplasmatic (CHLt2rpp)
   Choline [periplasm] + proton [periplasm] <=> Choline [cytosol] + proton [cytosol]

88. Citrate diffusion extracellular to periplasm (CITtex)
   Citrate [extracellular space] <=> Citrate [periplasm]

89. citrate transport in via proton symport, periplasmatic (CITt2pp)
   Citrate [periplasm] + proton [periplasm] => Citrate [cytosol] + proton [cytosol]

90. Citrate transport via succinate antiport, periplasmatic (CITt7pp)
   Citrate [periplasm] + Succinate [cytosol] <=> Citrate [cytosol] + Succinate [periplasm]

91. Succintate transport via proton symport (3 H), periplasmatic (SUCCt2_3pp)
   3 proton [periplasm] + Succinate [periplasm] => 3 proton [cytosol] + Succinate [cytosol]

92. succinate transport via proton symport, periplasmatic (SUCCt2rpp)
   proton [periplasm] + Succinate [periplasm] <=> proton [cytosol] + Succinate [cytosol]

93. Succinate diffusion extracellular to periplasm (SUCCtex)
   Succinate [extracellular space] <=> Succinate [periplasm]

94. iron (III) dicitrate transport via ABC system, periplasmatic (FEDCabcpp)
   ATP [cytosol] + 2 Citrate [periplasm] + Fe3+ [periplasm] + Water [cytosol] => ADP [cytosol] + 2 Citrate [cytosol] + Fe3+ [cytosol] + proton [cytosol] + hydrogenphosphate [cytosol]

95. Chloride diffusion extracellular to periplasm (CLtex)
   Chloride [extracellular space] <=> Chloride [periplasm]

96. Major Facilitator(MFS) TCDB:2.A.1.14.6, periplasmatic (r2137pp)
   Chloride [periplasm] <=> Chloride [cytosol]

97. carbon dioxide diffusion extracellular to periplasm (CO2tex)
   Carbon dioxide [extracellular space] <=> Carbon dioxide [periplasm]

98. CO2 Transporter via Diffusion, periplasmatic (CO2tpp)
   Carbon dioxide [periplasm] <=> Carbon dioxide [cytosol]

99. Co2+ diffusion extracellular to periplasm (COBALT2tex)
   Co2+ [extracellular space] <=> Co2+ [periplasm]

100. cobalt transport in/out via permease (no H+), periplasmatic (COBALTt5pp)
   Co2+ [cytosol] <=> Co2+ [periplasm]

101. L-Carnitine diffusion extracellular to periplasm (CRNtex)
   L-Carnitine [extracellular space] <=> L-Carnitine [periplasm]

102. Carnitine/butyrobetaine antiporter, periplasmatic (CRNt7pp)
   L-Carnitine [periplasm] + gamma-butyrobetaine [cytosol] <=> L-Carnitine [cytosol] + gamma-butyrobetaine [periplasm]

103. gamma-butyrobetaine diffusion extracellular to periplasm (GBBTNtex)
   gamma-butyrobetaine [extracellular space] <=> gamma-butyrobetaine [periplasm]

104. cytosine diffusion extracellular to periplasm (CSNtex)
   cytosine [extracellular space] <=> cytosine [periplasm]

105. cytosine transport in via proton symport, periplasmatic (CSNt2pp)
   cytosine [periplasm] + proton [periplasm] => cytosine [cytosol] + proton [cytosol]

106. crotonobetaine diffusion extracellular to periplasm (CTBTtex)
   crotonobetaine [extracellular space] <=> crotonobetaine [periplasm]

107. Crotonobetaine transport, periplasmatic (CTBTtpp)
   crotonobetaine [cytosol] => crotonobetaine [periplasm]

108. Cu2+ diffusion extracellular to periplasm (CU2tex)
   Cu2+ [extracellular space] <=> Cu2+ [periplasm]

109. Copper transport via ABC system, periplasmatic (Cuabcpp)
   ATP [cytosol] + Cu2+ [periplasm] + Water [cytosol] => ADP [cytosol] + Cu2+ [cytosol] + proton [cytosol] + hydrogenphosphate [cytosol]

110. Copper export via ATPase, periplasmatic (Cut1pp)
   ATP [cytosol] + Cu2+ [cytosol] + Water [cytosol] => ADP [cytosol] + Cu2+ [periplasm] + proton [cytosol] + hydrogenphosphate [cytosol]

111. Cytidine diffusion extracellular to periplasm (CYTDtex)
   Cytidine [extracellular space] <=> Cytidine [periplasm]

112. Cytidine Transport in via Proton Symport, Reversible, periplasmatic (CYTDt2rpp)
   Cytidine [periplasm] + proton [periplasm] <=> Cytidine [cytosol] + proton [cytosol]

113. diacetyl transport out via proton antiport, periplasmatic (DACTt3pp)
   Diacetyl [cytosol] + proton [periplasm] => Diacetyl [periplasm] + proton [cytosol]

114. Diacetyl diffusion extracellular to periplasm (DIACTtex)
   Diacetyl [extracellular space] <=> Diacetyl [periplasm]

115. 2-deoxyadenosine diffusion extracellular to periplasm (DAD_2tex)
   2-deoxyadenosine [extracellular space] <=> 2-deoxyadenosine [periplasm]

116. deoxyadenosine transport in via proton symport reversible, periplasmatic (DADNt2rpp)
   2-deoxyadenosine [periplasm] + proton [periplasm] <=> 2-deoxyadenosine [cytosol] + proton [cytosol]

117. Deoxycytidine diffusion extracellular to periplasm (DCYTtex)
   Deoxycytidine [extracellular space] <=> Deoxycytidine [periplasm]

118. deoxycytidine transport in via proton symport reversible, periplasmatic (DCYTt2rpp)
   Deoxycytidine [periplasm] + proton [periplasm] <=> Deoxycytidine [cytosol] + proton [cytosol]

119. Gemcitabine diffusion extracellular to periplasm (DFDCYTDtex)
   Gemcitabine [extracellular space] <=> Gemcitabine [periplasm]

120. Cytidine Deaminase (Gemcitabine), periplasmatic (DFDCYTDDepp)
   Gemcitabine + Water + proton => 2,2-Difluorodeoxyuridine + Ammonium  (periplasm)

121. 2,2-Difluorodeoxyuridine diffusion extracellular to periplasm (DFDURItex)
   2,2-Difluorodeoxyuridine [extracellular space] <=> 2,2-Difluorodeoxyuridine [periplasm]

122. Deoxyguanosine diffusion extracellular to periplasm (DGSNtex)
   Deoxyguanosine [extracellular space] <=> Deoxyguanosine [periplasm]

123. deoxyguanosine transport in via proton symport, periplasmatic (DGSNt2pp)
   Deoxyguanosine [periplasm] + proton [periplasm] => Deoxyguanosine [cytosol] + proton [cytosol]

124. Deoxyinosine diffusion extracellular to periplasm (DINtex)
   Deoxyinosine [extracellular space] <=> Deoxyinosine [periplasm]

125. deoxyinosine transport in via proton symport, periplasmatic (DINSt2pp)
   Deoxyinosine [periplasm] + proton [periplasm] => Deoxyinosine [cytosol] + proton [cytosol]

126. Dimethyl sulfoxide diffusion extracellular to periplasm (DMSOtex)
   Dimethyl sulfoxide [extracellular space] <=> Dimethyl sulfoxide [periplasm]

127. Dimethyl sulfide diffusion extracellular to periplasm (DMStex)
   Dimethyl sulfide [extracellular space] <=> Dimethyl sulfide [periplasm]

128. Dopamine transport out via proton symport, periplasmatic (DOPAt2pp)
   Dopamine [cytosol] + proton [cytosol] => Dopamine [periplasm] + proton [periplasm]

129. 2-deoxy-D-ribose diffusion extracellular to periplasm (DRIBtex)
   2-deoxy-D-ribose [extracellular space] <=> 2-deoxy-D-ribose [periplasm]

130. Deoxyribose transport via ABC system, periplasmatic (DRIBabcpp)
   ATP [cytosol] + 2-deoxy-D-ribose [periplasm] + Water [cytosol] => ADP [cytosol] + 2-deoxy-D-ribose [cytosol] + proton [cytosol] + hydrogenphosphate [cytosol]

131. Deoxyuridine diffusion extracellular to periplasm (DURItex)
   Deoxyuridine [extracellular space] <=> Deoxyuridine [periplasm]

132. deoxyuridine transport in via proton symport, periplasmatic (DURIt2pp)
   Deoxyuridine [periplasm] + proton [periplasm] => Deoxyuridine [cytosol] + proton [cytosol]

133. ethanol diffusion extracellular to periplasm (ETOHtex)
   Ethanol [extracellular space] <=> Ethanol [periplasm]

134. ethanol reversible transport via proton symport, periplasmatic (ETOHt2rpp)
   Ethanol [periplasm] + proton [periplasm] <=> Ethanol [cytosol] + proton [cytosol]

135. 5-Fluorocytosine diffusion extracellular to periplasm (FCSNtex)
   5-Fluorocytosine [extracellular space] <=> 5-Fluorocytosine [periplasm]

136. 5-fluorocytosine transport via Faciliated Diffusion, periplasmatic (FCSNtpp)
   5-Fluorocytosine [periplasm] <=> 5-Fluorocytosine [cytosol]

137. Fe2+ diffusion extracellular to periplasm (FE2tex)
   Fe2+ [extracellular space] <=> Fe2+ [periplasm]

138. iron (II) transport via ABC system, periplasmatic (FE2abcpp)
   ATP [cytosol] + Fe2+ [periplasm] + Water [cytosol] => ADP [cytosol] + Fe2+ [cytosol] + proton [cytosol] + hydrogenphosphate [cytosol]

139. Fe3+ diffusion extracellular to periplasm (FE3tex)
   Fe3+ [extracellular space] <=> Fe3+ [periplasm]

140. iron (III) transport via ABC system, periplasmatic (FE3abcpp), EC 3.6.3.30
   ATP [cytosol] + Fe3+ [periplasm] + Water [cytosol] => ADP [cytosol] + Fe3+ [cytosol] + proton [cytosol] + hydrogenphosphate [cytosol]

141. iron III transport, periplasmatic (FE3t4pp)
   Fe3+ [periplasm] => Fe3+ [cytosol]

142. Ferrichrome diffusion extracellular to periplasm (FECRMtex)
   Ferrichrome [extracellular space] <=> Ferrichrome [periplasm]

143. Ferrichrome transport via ABC module, periplasmatic (FECRMabcpp), EC 3.6.3.34
   ATP [cytosol] + Ferrichrome [periplasm] + Water [cytosol] => ADP [cytosol] + Ferrichrome [cytosol] + proton [cytosol] + hydrogenphosphate [cytosol]

144. Formate diffusion extracellular to periplasm (FORtex)
   Formate [extracellular space] <=> Formate [periplasm]

145. formate transport via diffusion, periplasmatic (FORtpp)
   Formate [periplasm] <=> Formate [cytosol]

146. D-Fructose diffusion extracellular to periplasm (FRUtex)
   D-Fructose [extracellular space] <=> D-Fructose [periplasm]

147. D-fructose transport via PEP:Pyr PTS, periplasmatic (FRUptspp)
   D-Fructose [periplasm] + Phosphoenolpyruvate [cytosol] => D-Fructose 1-phosphate [cytosol] + Pyruvate [cytosol]

148. L-Fucose 1-phosphate diffusion extracellular to periplasm (FUC1P_Ltex)
   L-Fucose 1-phosphate [extracellular space] <=> L-Fucose 1-phosphate [periplasm]

149. Fucose 1-phosphate transport via phosphate antiport, periplasmatic (F1PPtpp)
   L-Fucose 1-phosphate [periplasm] + 2 hydrogenphosphate [cytosol] <=> L-Fucose 1-phosphate [cytosol] + 2 hydrogenphosphate [periplasm]

150. Fumarate diffusion extracellular to periplasm (FUMtex)
   Fumarate [extracellular space] <=> Fumarate [periplasm]

151. fumarate reversible transport via symport, periplasmatic (FUMt2rpp)
   Fumarate [periplasm] + proton [periplasm] <=> Fumarate [cytosol] + proton [cytosol]

152. D-Glucose 6-phosphate diffusion extracellular to periplasm (G6Ptex)
   D-Glucose 6-phosphate [extracellular space] <=> D-Glucose 6-phosphate [periplasm]

153. Glucose-6-phosphate transport via phosphate antiport, periplasmatic (G6Pt6_2pp)
   D-Glucose 6-phosphate [periplasm] + 2 hydrogenphosphate [cytosol] => D-Glucose 6-phosphate [cytosol] + 2 hydrogenphosphate [periplasm]

154. D-Galactonate diffusion extracellular to periplasm (GALCTN_Dtex)
   D-Galactonate [extracellular space] <=> D-Galactonate [periplasm]

155. D-galactonate transport via proton symport, reversible, periplasmatic (GALCTNt2rpp)
   D-Galactonate [periplasm] + proton [periplasm] <=> D-Galactonate [cytosol] + proton [cytosol]

156. galactitol diffusion extracellular to periplasm (GALTtex)
   galactitol [extracellular space] <=> galactitol [periplasm]

157. Galactitol transport via PEP:Pyr PTS, periplasmatic (GALTptspp)
   galactitol [periplasm] + Phosphoenolpyruvate [cytosol] => Galactitol 1-phosphate [cytosol] + Pyruvate [cytosol]

158. galacturonate transport in via proton symport, periplasmatic (GALURt2rpp)
   D-Galacturonate [cytosol] + proton [cytosol] <=> D-Galacturonate [periplasm] + proton [periplasm]

159. D-Galacturonate diffusion extracellular to periplasm (GALURtex)
   D-Galacturonate [extracellular space] <=> D-Galacturonate [periplasm]

160. D-Galactose diffusion extracellular to periplasm (GALtex)
   D-Galactose [extracellular space] <=> D-Galactose [periplasm]

161. D-galactose transport via ABC system, periplasmatic (GALabcpp), EC 3.6.3.17
   ATP [cytosol] + D-Galactose [periplasm] + Water [cytosol] => ADP [cytosol] + D-Galactose [cytosol] + proton [cytosol] + hydrogenphosphate [cytosol]

162. D-Galactose Transport via Proton Symport, periplasmatic (GALt2_2pp)
   D-Galactose [periplasm] + 2 proton [periplasm] <=> D-Galactose [cytosol] + 2 proton [cytosol]

163. D-Glucosamine diffusion extracellular to periplasm (GAMtex)
   D-Glucosamine [extracellular space] <=> D-Glucosamine [periplasm]

164. D-glucosamine transport via PEP:Pyr PTS, periplasmatic (GAMptspp)
   D-Glucosamine [periplasm] + Phosphoenolpyruvate [cytosol] => D-Glucosamine 6-phosphate [cytosol] + Pyruvate [cytosol]

165. gamma-butyrobetaine transport, periplasmatic (GBBTNtpp)
   gamma-butyrobetaine [cytosol] => gamma-butyrobetaine [periplasm]

166. D-glucuronate diffusion extracellular to periplasm (GLCURtex)
   D-glucuronate [extracellular space] <=> D-glucuronate [periplasm]

167. glucuronate transport in via proton symport, periplasmatic (GLCURt2rpp)
   D-glucuronate [periplasm] + proton [periplasm] <=> D-glucuronate [cytosol] + proton [cytosol]

168. D-glucose diffusion extracellular to periplasm (GLC_Dtex)
   D-glucose [extracellular space] <=> D-glucose [periplasm]

169. D-glucose transport via ABC system, periplasmatic (GLCabcpp), EC 3.6.3.17
   ATP [cytosol] + D-glucose [periplasm] + Water [cytosol] => ADP [cytosol] + D-glucose [cytosol] + proton [cytosol] + hydrogenphosphate [cytosol]

170. D-glucose transport via PEP:Pyr PTS, periplasmatic (GLCptspp)
   D-glucose [periplasm] + Phosphoenolpyruvate [cytosol] => D-Glucose 6-phosphate [cytosol] + Pyruvate [cytosol]

171. L-glutamine diffusion extracellular to periplasm (GLN_Ltex)
   L-glutamine [extracellular space] <=> L-glutamine [periplasm]

172. L-glutamine transport via ABC system, periplasmatic (GLNabcpp), EC 3.6.3.21
   ATP [cytosol] + L-glutamine [periplasm] + Water [cytosol] => ADP [cytosol] + L-glutamine [cytosol] + proton [cytosol] + hydrogenphosphate [cytosol]

173. L-glutamate diffusion extracellular to periplasm (GLU_Ltex)
   L-glutamate [extracellular space] <=> L-glutamate [periplasm]

174. L-glutamate transport via ABC system, periplasmatic (GLUabcpp), EC 3.6.3.21
   ATP [cytosol] + L-glutamate [periplasm] + Water [cytosol] => ADP [cytosol] + L-glutamate [cytosol] + proton [cytosol] + hydrogenphosphate [cytosol]

175. L-glutamate transport via proton symport, reversible, periplasmatic (GLUt2rpp)
   L-glutamate [periplasm] + proton [periplasm] <=> L-glutamate [cytosol] + proton [cytosol]

176. Major Facilitator (Mfs) Tcdb:2.A.18.6.3, periplasmatic (r1144pp)
   L-glutamate [periplasm] + Sodium [periplasm] => L-glutamate [cytosol] + Sodium [cytosol]

177. Glycyl-L-asparagine diffusion extracellular to periplasm (GLYASNtex)
   Glycyl-L-asparagine [extracellular space] <=> Glycyl-L-asparagine [periplasm]

178. Glycyl-L-asparagine transport via ABC system, periplasmatic (GLYASNabcpp)
   ATP [cytosol] + Glycyl-L-asparagine [periplasm] + Water [cytosol] => ADP [cytosol] + Glycyl-L-asparagine [cytosol] + proton [cytosol] + hydrogenphosphate [cytosol]

179. Glycyl-L-aspartate diffusion extracellular to periplasm (GLYASPtex)
   Glycyl-L-aspartate [extracellular space] <=> Glycyl-L-aspartate [periplasm]

180. Glycyl-L-aspartate transport via ABC system, periplasmatic (GLYASPabcpp)
   ATP [cytosol] + Glycyl-L-aspartate [periplasm] + Water [cytosol] => ADP [cytosol] + Glycyl-L-aspartate [cytosol] + proton [cytosol] + hydrogenphosphate [cytosol]

181. glycine betaine diffusion extracellular to periplasm (GLYBtex)
   glycine betaine [extracellular space] <=> glycine betaine [periplasm]

182. Glycine betaine transport via ABC system, periplasmatic (GLYBabcpp)
   ATP [cytosol] + glycine betaine [periplasm] + Water [cytosol] => ADP [cytosol] + glycine betaine [cytosol] + proton [cytosol] + hydrogenphosphate [cytosol]

183. Glycerol 3-phosphate diffusion extracellular to periplasm (GLYC3Ptex)
   Glycerol 3-phosphate [extracellular space] <=> Glycerol 3-phosphate [periplasm]

184. sn-Glycerol 3-phosphate transport via ABC system, periplasmatic (GLYC3Pabcpp), EC 3.6.3.20
   ATP [cytosol] + Glycerol 3-phosphate [periplasm] + Water [cytosol] => ADP [cytosol] + Glycerol 3-phosphate [cytosol] + proton [cytosol] + hydrogenphosphate [cytosol]

185. glycerol-3-phosphate transport in via proton symport, periplasmatic (GLYC3Ptpp)
   Glycerol 3-phosphate [periplasm] + proton [periplasm] <=> Glycerol 3-phosphate [cytosol] + proton [cytosol]

186. Gly-Cys diffusion extracellular to periplasm (GLYCYStex)
   Gly-Cys [extracellular space] <=> Gly-Cys [periplasm]

187. Gly-Cys ABC transporter, periplasmatic (GLYCYSabcpp)
   ATP [cytosol] + Gly-Cys [periplasm] + Water [cytosol] => ADP [cytosol] + Gly-Cys [cytosol] + proton [cytosol] + hydrogenphosphate [cytosol]

188. Glycerol diffusion extracellular to periplasm (GLYCtex)
   Glycerol [extracellular space] <=> Glycerol [periplasm]

189. Glycerol Transport via Channel, periplasmatic (GLYCtpp)
   Glycerol [cytosol] <=> Glycerol [periplasm]

190. Glycyl-L-glutamine diffusion extracellular to periplasm (GLYGLNtex)
   Glycyl-L-glutamine [extracellular space] <=> Glycyl-L-glutamine [periplasm]

191. Glycyl-L-glutamine transport via ABC system, periplasmatic (GLYGLNabcpp)
   ATP [cytosol] + Glycyl-L-glutamine [periplasm] + Water [cytosol] => ADP [cytosol] + Glycyl-L-glutamine [cytosol] + proton [cytosol] + hydrogenphosphate [cytosol]

192. Glycyl-L-glutamate diffusion extracellular to periplasm (GLYGLUtex)
   Glycyl-L-glutamate [extracellular space] <=> Glycyl-L-glutamate [periplasm]

193. Glycyl-L-glutamate transport via ABC system, periplasmatic (GLYGLUabcpp)
   ATP [cytosol] + Glycyl-L-glutamate [periplasm] + Water [cytosol] => ADP [cytosol] + Glycyl-L-glutamate [cytosol] + proton [cytosol] + hydrogenphosphate [cytosol]

194. Glycylleucine diffusion extracellular to periplasm (GLYLEUtex)
   Glycylleucine [extracellular space] <=> Glycylleucine [periplasm]